Pathway: Purine metabolism - Desulfosarcina ovata subsp. sediminis
KEGG pathway dov00230
Organism: Desulfosarcina ovata subsp. sediminis (Prokaryotes > Bacteria > Thermodesulfobacteriota > Desulfosarcina)
Derived from the reference map by orthology, which does not show that the pathway is active here.
Class: Metabolism > Nucleotide metabolism

Adenine ribonucleotide degradation, AMP => Urate (module M00958, complete in this genome)
1) AMP => IMP. Reaction R00181. No gene is listed for this step.
2) IMP => Inosine. IMP + H2O <=> Inosine + Orthophosphate (R01126, EC 3.1.3.5). Catalysed by 5'-nucleotidase: DSCO28_55800; 5'-nucleotidase: DSCO28_65500; 5'/3'-nucleotidase: surE_1 (DSCO28_27150), surE_2 (DSCO28_48790); 5'-nucleotidase / UDP-sugar diphosphatase: DSCO28_56140.
3) From the substrate of step 1: AMP => Adenosine. AMP + H2O <=> Adenosine + Orthophosphate (R00183, EC 3.1.3.5). Catalysed by 5'-nucleotidase: DSCO28_55800; 5'-nucleotidase: DSCO28_65500; 5'/3'-nucleotidase: surE_1, surE_2; 5'-nucleotidase / UDP-sugar diphosphatase: DSCO28_56140.
4) Adenosine => Inosine. Adenosine + H2O <=> Inosine + Ammonia (R01560, EC 3.5.4.4). Catalysed by purine-nucleoside/S-methyl-5'-thioadenosine phosphorylase / adenosine deaminase: DSCO28_72290.
5) Inosine <=> Hypoxanthine. Inosine + Orthophosphate <=> Hypoxanthine + alpha-D-Ribose 1-phosphate (R01863, EC 2.4.2.1). Catalysed by purine-nucleoside phosphorylase: deoD (DSCO28_52970); purine-nucleoside/S-methyl-5'-thioadenosine phosphorylase / adenosine deaminase: DSCO28_72290.
6) Hypoxanthine => Xanthine. Hypoxanthine + NAD+ + H2O <=> Xanthine + NADH + H+ (R01768, EC 1.17.1.4). Catalysed by xanthine dehydrogenase YagS FAD-binding subunit: DSCO28_26310, DSCO28_59090; xanthine dehydrogenase small subunit: xdhA (DSCO28_56260); xanthine dehydrogenase large subunit: DSCO28_56270.
7) Xanthine => Urate. Xanthine + NAD+ + H2O <=> Urate + NADH + H+ (R02103, EC 1.17.1.4). Catalysed by xanthine dehydrogenase YagS FAD-binding subunit: DSCO28_26310, DSCO28_59090; xanthine dehydrogenase small subunit: xdhA; xanthine dehydrogenase large subunit: DSCO28_56270.

Guanine ribonucleotide biosynthesis, IMP => GDP,GTP (module M00050, complete in this genome)
1) IMP => Xanthosine 5'-phosphate. IMP + NAD+ + H2O <=> Xanthosine 5'-phosphate + NADH + H+ (R01130, EC 1.1.1.205). Catalysed by IMP dehydrogenase: guaB (DSCO28_01240).
2) Xanthosine 5'-phosphate => GMP. ATP + Xanthosine 5'-phosphate + Ammonia <=> AMP + Diphosphate + GMP (R01230, EC 6.3.5.2). Catalysed by GMP synthase (glutamine-hydrolysing): guaA (DSCO28_03970). Alternatively: ATP + Xanthosine 5'-phosphate + L-Glutamine + H2O <=> AMP + Diphosphate + GMP + L-Glutamate (R01231, EC 6.3.5.2). Catalysed by GMP synthase (glutamine-hydrolysing): guaA.
3) GMP <=> GDP. ATP + GMP <=> ADP + GDP (R00332, EC 2.7.4.8). Catalysed by guanylate kinase: DSCO28_72260.
4) GDP <=> GTP. ATP + GDP <=> ADP + GTP (R00330, EC 2.7.4.6). Catalysed by nucleoside-diphosphate kinase: ndk (DSCO28_69420).

Adenine ribonucleotide biosynthesis, IMP => ADP,ATP (module M00049, complete in this genome)
1) IMP => N6-(1,2-Dicarboxyethyl)-AMP. GTP + IMP + L-Aspartate <=> GDP + Orthophosphate + N6-(1,2-Dicarboxyethyl)-AMP (R01135, EC 6.3.4.4). Catalysed by adenylosuccinate synthase: purA (DSCO28_19670).
2) N6-(1,2-Dicarboxyethyl)-AMP => AMP. N6-(1,2-Dicarboxyethyl)-AMP <=> Fumarate + AMP (R01083, EC 4.3.2.2). Catalysed by adenylosuccinate lyase: purB (DSCO28_42880).
3) AMP <=> ADP. ATP + AMP <=> 2 ADP (R00127, EC 2.7.4.3). Catalysed by adenylate kinase: adk (DSCO28_72020).
4) ADP <=> ATP. ATP + NDP <=> ADP + Nucleoside triphosphate (R00331, EC 2.7.4.6). Catalysed by nucleoside-diphosphate kinase: ndk.

De novo purine biosynthesis, PRPP + glutamine => IMP (module M00048, partly present)
1) 5-Phospho-alpha-D-ribose 1-diphosphate + L-Glutamine => 5-Phosphoribosylamine. 5-Phosphoribosylamine + Diphosphate + L-Glutamate <=> L-Glutamine + 5-Phospho-alpha-D-ribose 1-diphosphate + H2O (R01072, EC 2.4.2.14). Catalysed by amidophosphoribosyltransferase: purF (DSCO28_44540).
2) 5-Phosphoribosylamine => 5'-Phosphoribosylglycinamide. ATP + 5-Phosphoribosylamine + Glycine <=> ADP + Orthophosphate + 5'-Phosphoribosylglycinamide (R04144, EC 6.3.4.13). Catalysed by phosphoribosylamine---glycine ligase: DSCO28_68310.
3) 5'-Phosphoribosylglycinamide => 5'-Phosphoribosyl-N-formylglycinamide. 10-Formyltetrahydrofolate + 5'-Phosphoribosylglycinamide <=> Tetrahydrofolate + 5'-Phosphoribosyl-N-formylglycinamide (R04325, EC 2.1.2.2). Catalysed by phosphoribosylglycinamide formyltransferase 1: purN (DSCO28_57500).
4) 5'-Phosphoribosyl-N-formylglycinamide => 2-(Formamido)-N1-(5'-phosphoribosyl)acetamidine. ATP + 5'-Phosphoribosyl-N-formylglycinamide + L-Glutamine + H2O <=> ADP + Orthophosphate + 2-(Formamido)-N1-(5'-phosphoribosyl)acetamidine + L-Glutamate (R04463, EC 6.3.5.3). Catalysed by phosphoribosylformylglycinamidine synthase subunit PurQ / glutaminase: purQ (DSCO28_72170); phosphoribosylformylglycinamidine synthase subunit PurSL: purSL (DSCO28_72160).
5) 2-(Formamido)-N1-(5'-phosphoribosyl)acetamidine => Aminoimidazole ribotide. ATP + 2-(Formamido)-N1-(5'-phosphoribosyl)acetamidine <=> ADP + Orthophosphate + Aminoimidazole ribotide (R04208, EC 6.3.3.1). Catalysed by phosphoribosylformylglycinamidine cyclo-ligase: purM (DSCO28_27230).
6) Aminoimidazole ribotide => 5-Carboxyamino-1-(5-phospho-D-ribosyl)imidazole. Reaction R07404. No gene is listed for this step.
7) 5-Carboxyamino-1-(5-phospho-D-ribosyl)imidazole <=> 1-(5-Phospho-D-ribosyl)-5-amino-4-imidazolecarboxylate. Reaction R07405. No gene is listed for this step.
8) 1-(5-Phospho-D-ribosyl)-5-amino-4-imidazolecarboxylate <=> 1-(5'-Phosphoribosyl)-5-amino-4-(N-succinocarboxamide)-imidazole. ATP + 1-(5-Phospho-D-ribosyl)-5-amino-4-imidazolecarboxylate + L-Aspartate <=> ADP + Orthophosphate + 1-(5'-Phosphoribosyl)-5-amino-4-(N-succinocarboxamide)-imidazole (R04591, EC 6.3.2.6). Catalysed by phosphoribosylaminoimidazole-succinocarboxamide synthase: purC (DSCO28_06560).
9) 1-(5'-Phosphoribosyl)-5-amino-4-(N-succinocarboxamide)-imidazole <=> 1-(5'-Phosphoribosyl)-5-amino-4-imidazolecarboxamide. 1-(5'-Phosphoribosyl)-5-amino-4-(N-succinocarboxamide)-imidazole <=> Fumarate + 1-(5'-Phosphoribosyl)-5-amino-4-imidazolecarboxamide (R04559, EC 4.3.2.2). Catalysed by adenylosuccinate lyase: purB.
10) 1-(5'-Phosphoribosyl)-5-amino-4-imidazolecarboxamide => 1-(5'-Phosphoribosyl)-5-formamido-4-imidazolecarboxamide. 10-Formyltetrahydrofolate + 1-(5'-Phosphoribosyl)-5-amino-4-imidazolecarboxamide <=> Tetrahydrofolate + 1-(5'-Phosphoribosyl)-5-formamido-4-imidazolecarboxamide (R04560, EC 2.1.2.3). Catalysed by phosphoribosylaminoimidazolecarboxamide formyltransferase / IMP cyclohydrolase: DSCO28_35320.
11) 1-(5'-Phosphoribosyl)-5-formamido-4-imidazolecarboxamide <=> IMP. IMP + H2O <=> 1-(5'-Phosphoribosyl)-5-formamido-4-imidazolecarboxamide (R01127, EC 3.5.4.10). Catalysed by phosphoribosylaminoimidazolecarboxamide formyltransferase / IMP cyclohydrolase: DSCO28_35320.

Deoxyribonucleotide biosynthesis, ADP/GDP/CDP/UDP => dATP/dGTP/dCTP/dUTP (module M00053, partly present)
1) ADP => dADP. dADP + Thioredoxin disulfide + H2O <=> Thioredoxin + ADP (R02017, EC 1.17.4.1). Catalysed by ribonucleoside-diphosphate reductase alpha chain: DSCO28_60440, DSCO28_68870.
2) dADP <=> dATP. ATP + dADP <=> ADP + dATP (R01137, EC 2.7.4.6). Catalysed by nucleoside-diphosphate kinase: ndk.
3) New starting compound: GDP => dGDP. dGDP + Thioredoxin disulfide + H2O <=> GDP + Thioredoxin (R02019, EC 1.17.4.1). Catalysed by ribonucleoside-diphosphate reductase alpha chain: DSCO28_60440, DSCO28_68870.
4) dGDP <=> dGTP. ATP + dGDP <=> ADP + dGTP (R01857, EC 2.7.4.6). Catalysed by nucleoside-diphosphate kinase: ndk.
5) New starting compound: CDP => dCDP. dCDP + Thioredoxin disulfide + H2O <=> Thioredoxin + CDP (R02024, EC 1.17.4.1). Catalysed by ribonucleoside-diphosphate reductase alpha chain: DSCO28_60440, DSCO28_68870.
6) dCDP => dCTP. ATP + dCDP <=> ADP + dCTP (R02326, EC 2.7.4.6). Catalysed by nucleoside-diphosphate kinase: ndk.
7) New starting compound: UDP => dUDP. dUDP + Thioredoxin disulfide + H2O <=> Thioredoxin + UDP (R02018, EC 1.17.4.1). Catalysed by ribonucleoside-diphosphate reductase alpha chain: DSCO28_60440, DSCO28_68870.
8) dUDP => dUTP. ATP + dUDP <=> ADP + dUTP (R02331, EC 2.7.4.6). Catalysed by nucleoside-diphosphate kinase: ndk.

Guanine ribonucleotide degradation, GMP => Urate (module M00959, partly present)
1) GMP => Guanosine. GMP + H2O <=> Guanosine + Orthophosphate (R01227, EC 3.1.3.5). Catalysed by 5'-nucleotidase: DSCO28_55800; 5'-nucleotidase: DSCO28_65500; 5'/3'-nucleotidase: surE_1, surE_2; 5'-nucleotidase / UDP-sugar diphosphatase: DSCO28_56140.
2) Guanosine <=> Guanine. Guanosine + Orthophosphate <=> Guanine + alpha-D-Ribose 1-phosphate (R02147, EC 2.4.2.1). Catalysed by purine-nucleoside phosphorylase: deoD; purine-nucleoside/S-methyl-5'-thioadenosine phosphorylase / adenosine deaminase: DSCO28_72290.
3) Guanine => Xanthine. Reaction R01676. No gene is listed for this step.
4) Xanthine => Urate. Reaction R02103 (DSCO28_26310, DSCO28_59090, xdhA, DSCO28_56270), as in step 7 of module M00958.

Further reactions
  D-Ribose 5-phosphate => 5-Phospho-alpha-D-ribose 1-diphosphate. ATP + D-Ribose 5-phosphate <=> AMP + 5-Phospho-alpha-D-ribose 1-diphosphate (R01049, EC 2.7.6.1). Catalysed by ribose-phosphate pyrophosphokinase: prs (DSCO28_52740), prsA (DSCO28_60710).
  AMP => Adenine. AMP + H2O <=> Adenine + D-Ribose 5-phosphate (R00182, EC 3.2.2.4). Catalysed by AMP nucleosidase: DSCO28_31710.
  Adenine => Hypoxanthine. Adenine + H2O <=> Hypoxanthine + Ammonia (R01244, EC 3.5.4.2). Catalysed by adenine deaminase: adeC (DSCO28_51360), ade (DSCO28_52940).
  Hypoxanthine => IMP. IMP + Diphosphate <=> Hypoxanthine + 5-Phospho-alpha-D-ribose 1-diphosphate (R01132, EC 2.4.2.8). Catalysed by hypoxanthine phosphoribosyltransferase: DSCO28_62720.
  Adenine <=> Deoxyadenosine. Deoxyadenosine + Orthophosphate <=> Adenine + 2-Deoxy-D-ribose 1-phosphate (R02557, EC 2.4.2.1). Catalysed by purine-nucleoside phosphorylase: deoD.
  dAMP <=> dADP. ATP + dAMP <=> ADP + dADP (R01547, EC 2.7.4.3). Catalysed by adenylate kinase: adk.
  dAMP <=> Deoxyadenosine. dAMP + H2O <=> Deoxyadenosine + Orthophosphate (R02088, EC 3.1.3.5). Catalysed by 5'-nucleotidase: DSCO28_55800; 5'-nucleotidase: DSCO28_65500; 5'/3'-nucleotidase: surE_1, surE_2; 5'-nucleotidase / UDP-sugar diphosphatase: DSCO28_56140.
  Deoxyinosine <=> Hypoxanthine. Deoxyinosine + Orthophosphate <=> Hypoxanthine + 2-Deoxy-D-ribose 1-phosphate (R02748, EC 2.4.2.1). Catalysed by purine-nucleoside phosphorylase: deoD.
  Adenosine <=> Adenine. Adenosine + Orthophosphate <=> Adenine + alpha-D-Ribose 1-phosphate (R01561, EC 2.4.2.1). Catalysed by purine-nucleoside phosphorylase: deoD; purine-nucleoside/S-methyl-5'-thioadenosine phosphorylase / adenosine deaminase: DSCO28_72290.
  Xanthine => Xanthosine 5'-phosphate. Xanthosine 5'-phosphate + Diphosphate <=> Xanthine + 5-Phospho-alpha-D-ribose 1-diphosphate (R02142, EC 2.4.2.22, 2.4.2.8). Catalysed by hypoxanthine phosphoribosyltransferase: DSCO28_62720; xanthine phosphoribosyltransferase: gpt (DSCO28_05770).
  Xanthosine 5'-phosphate => Xanthosine. Xanthosine 5'-phosphate + H2O <=> Xanthosine + Orthophosphate (R02719, EC 3.1.3.5). Catalysed by 5'-nucleotidase: DSCO28_55800; 5'-nucleotidase: DSCO28_65500; 5'/3'-nucleotidase: surE_1, surE_2; 5'-nucleotidase / UDP-sugar diphosphatase: DSCO28_56140.
  Xanthosine <=> Xanthine. Xanthosine + Orthophosphate <=> Xanthine + alpha-D-Ribose 1-phosphate (R02297, EC 2.4.2.1). Catalysed by purine-nucleoside phosphorylase: deoD.
  Urea => HCO3- + Ammonia. Urea + 2 H2O <=> HCO3- + 2 Ammonia (R13420, EC 3.5.1.5). Catalysed by urease subunit alpha: ureC (DSCO28_32920); urease subunit beta: ureB (DSCO28_32910); urease subunit gamma: ureA (DSCO28_32900).
  Carbamoyl phosphate => HCO3- + Ammonia. ATP + Ammonia + HCO3- <=> ADP + Carbamoyl phosphate + H2O (R00150, EC 2.7.2.2). Catalysed by carbamate kinase: cpkA (DSCO28_21040).
  ATP => ADP. ATP + H2O <=> ADP + Orthophosphate (R00086, EC 3.6.1.15). Catalysed by nucleoside-triphosphatase: DSCO28_70630.
  ATP => AMP. ATP + H2O <=> AMP + Diphosphate (R00087, EC 3.6.1.9). Catalysed by nucleoside triphosphate diphosphatase: DSCO28_11850.
  ATP => 3',5'-Cyclic AMP. ATP <=> 3',5'-Cyclic AMP + Diphosphate (R00089, EC 4.6.1.1). Catalysed by adenylate cyclase: DSCO28_06460, DSCO28_22810, DSCO28_37880, DSCO28_47170, DSCO28_66230, DSCO28_68940; adenylate cyclase, class 2: DSCO28_22130.
  ATP => dATP. ATP + Formate <=> dATP + CO2 + H2O (R11634, EC 1.1.98.6). Catalysed by ribonucleoside-triphosphate reductase (formate): DSCO28_60430.
  Guanine => GMP. GMP + Diphosphate <=> Guanine + 5-Phospho-alpha-D-ribose 1-diphosphate (R01229, EC 2.4.2.22, 2.4.2.8). Catalysed by hypoxanthine phosphoribosyltransferase: DSCO28_62720; xanthine phosphoribosyltransferase: gpt.
  dGTP => dGMP. dGTP + H2O <=> dGMP + Diphosphate (R01855, EC 3.6.1.-). Catalysed by XTP/dITP diphosphohydrolase: DSCO28_40220.
  dGMP <=> Deoxyguanosine. dGMP + H2O <=> Deoxyguanosine + Orthophosphate (R01968, EC 3.1.3.5). Catalysed by 5'-nucleotidase: DSCO28_55800; 5'-nucleotidase: DSCO28_65500; 5'/3'-nucleotidase: surE_1, surE_2; 5'-nucleotidase / UDP-sugar diphosphatase: DSCO28_56140.
  dGMP <=> dGDP. ATP + dGMP <=> ADP + dGDP (R02090, EC 2.7.4.8). Catalysed by guanylate kinase: DSCO28_72260.
  N6-Succino-2-amino-2'-deoxyadenylate => dZMP. N6-Succino-2-amino-2'-deoxyadenylate <=> dZMP + Fumarate (R12851, EC 4.3.2.2). Catalysed by adenylosuccinate lyase: purB.
  dZMP => dZDP. dZMP + ATP <=> dZDP + ADP (R12852, EC 2.7.4.8). Catalysed by guanylate kinase: DSCO28_72260.
  dZDP => dZTP. dZDP + ATP <=> dZTP + ADP (R12853, EC 2.7.4.6). Catalysed by nucleoside-diphosphate kinase: ndk.
  Deoxyguanosine <=> Guanine. Deoxyguanosine + Orthophosphate <=> Guanine + 2-Deoxy-D-ribose 1-phosphate (R01969, EC 2.4.2.1). Catalysed by purine-nucleoside phosphorylase: deoD.
  dGTP => Deoxyguanosine. dGTP + H2O <=> Deoxyguanosine + Triphosphate (R01856, EC 3.1.5.1). Catalysed by dGTPase: DSCO28_02510, DSCO28_57010, DSCO28_67150.
  GTP => GMP. GTP + H2O <=> GMP + Diphosphate (R00426, EC 3.6.1.9). Catalysed by nucleoside triphosphate diphosphatase: DSCO28_11850.
  GTP => Guanosine 3'-diphosphate 5'-triphosphate. ATP + GTP <=> AMP + Guanosine 3'-diphosphate 5'-triphosphate (R00429, EC 2.7.6.5). Catalysed by GTP diphosphokinase / guanosine-3',5'-bis(diphosphate) 3'-diphosphatase: relA (DSCO28_49780).
  Guanosine 3'-diphosphate 5'-triphosphate <=> Guanosine 3',5'-bis(diphosphate). Guanosine 3'-diphosphate 5'-triphosphate + H2O <=> Guanosine 3',5'-bis(diphosphate) + Orthophosphate (R03409, EC 3.6.1.11, 3.6.1.40). Catalysed by exopolyphosphatase / guanosine-5'-triphosphate,3'-diphosphate pyrophosphatase: ppx (DSCO28_66670).
  Guanosine 3',5'-bis(diphosphate) <=> GDP. Guanosine 3',5'-bis(diphosphate) + H2O <=> GDP + Diphosphate (R00336, EC 3.1.7.2). Catalysed by GTP diphosphokinase / guanosine-3',5'-bis(diphosphate) 3'-diphosphatase: relA.
  GTP => 3',5'-Cyclic GMP. GTP <=> 3',5'-Cyclic GMP + Diphosphate (R00434, EC 4.6.1.1). Catalysed by adenylate cyclase: DSCO28_06460, DSCO28_22810, DSCO28_37880, DSCO28_47170, DSCO28_66230, DSCO28_68940; adenylate cyclase, class 2: DSCO28_22130.
  GTP => dGTP. GTP + Formate <=> dGTP + CO2 + H2O (R11633, EC 1.1.98.6). Catalysed by ribonucleoside-triphosphate reductase (formate): DSCO28_60430.
  IDP <=> ITP. ATP + IDP <=> ADP + ITP (R00722, EC 2.7.4.6). Catalysed by nucleoside-diphosphate kinase: ndk.
  ITP => IMP. ITP + H2O <=> IMP + Diphosphate (R00720, EC 3.6.1.66). Catalysed by XTP/dITP diphosphohydrolase: DSCO28_40220; nucleoside triphosphate diphosphatase: DSCO28_11850.
  ADP-ribose => D-Ribose 5-phosphate. ADP-ribose + H2O <=> AMP + D-Ribose 5-phosphate (R01054, EC 3.6.1.13, 3.6.1.-). Catalysed by ADP-ribose diphosphatase: nudF (DSCO28_06280), DSCO28_23580.
  alpha-D-Ribose 1-phosphate <=> D-Ribose 5-phosphate (R01057, EC 5.4.2.2). Catalysed by phosphoglucomutase: pgm (DSCO28_22690), pmm (DSCO28_53890).
  XTP => Xanthosine 5'-phosphate. XTP + H2O <=> Xanthosine 5'-phosphate + Diphosphate (R02720, EC 3.6.1.66). Catalysed by XTP/dITP diphosphohydrolase: DSCO28_40220.
  dIDP <=> dITP. ATP + dIDP <=> ADP + dITP (R03530, EC 2.7.4.6). Catalysed by nucleoside-diphosphate kinase: ndk.
  dITP => 2'-Deoxyinosine 5'-phosphate. dITP + H2O <=> 2'-Deoxyinosine 5'-phosphate + Diphosphate (R03531, EC 3.6.1.66). Catalysed by XTP/dITP diphosphohydrolase: DSCO28_40220.
  3'-AMP => Adenosine. 3'-AMP + H2O <=> Adenosine + Orthophosphate (R01562, EC 3.1.3.6). Catalysed by 5'/3'-nucleotidase: surE_1, surE_2.
  Guanosine 3'-phosphate => Guanosine. Guanosine 3'-phosphate + H2O <=> Guanosine + Orthophosphate (R02148, EC 3.1.3.6). Catalysed by 5'/3'-nucleotidase: surE_1, surE_2.
  Sulfate => Adenylyl sulfate. ATP + Sulfate <=> Diphosphate + Adenylyl sulfate (R00529, EC 2.7.7.4). Catalysed by sulfate adenylyltransferase: sopT (DSCO28_00550), sat (DSCO28_49200).
  Adenylyl sulfate => 3'-Phosphoadenylyl sulfate. ATP + Adenylyl sulfate <=> ADP + 3'-Phosphoadenylyl sulfate (R00509, EC 2.7.1.25). Catalysed by adenylylsulfate kinase: yisZ (DSCO28_64500).

Modules complete in this genome
  Adenine ribonucleotide biosynthesis, IMP => ADP,ATP (M00049)
  Guanine ribonucleotide biosynthesis, IMP => GDP,GTP (M00050)
  PRPP biosynthesis, ribose-5P => PRPP (M00005)
  Adenine ribonucleotide degradation, AMP => Urate (M00958)
